A KEGG organism pathway
Organism: Macaca mulatta (rhesus monkey) (Eukaryotes > Animals > Mammals > Primates)
Genes are placed on KEGG's reference pathway by orthology. The organism may not use every step.

Interactions and regulation (reference wiring, genes placed by orthology)
Key: -> activation, -| inhibition, => induced expression, =| repressed expression, --- binding, -+- dissociation, ..> indirect effect, -/- lost interaction, ... state change.
the complex of WASF1 + ABI2 + BRK1 + NCKAP1L/NCKAP1 + CYFIP2/CYFIP1 -> ARPC5L group (ARPC5L, ARPC5, ARPC4, ARPC3, ARPC1A, ARPC1B, ACTR3, ACTR3B, ACTR2, ARPC2)
ARPC5L group -> ACTB/ACTG1/705671 [ACTB_G1]
WNT16 group (WNT16, WNT4, WNT1, WNT2, WNT2B, WNT3A, WNT3, WNT5A, WNT5B, WNT6, WNT7A, WNT7B, WNT8B, WNT8A, WNT10A, WNT10B, WNT11, WNT9A, WNT9B) -> the complex of LRP6/LRP5 + FZD9 group (FZD9, FZD10, FZD2, FZD8, FZD5, FZD3, FZD7, FZD1, FZD4, FZD6)
the complex of LRP6/LRP5 + FZD9 group -> DVL3/DVL1/DVL2
DVL3/DVL1/DVL2 -| the complex of GSK3B + AXIN1/AXIN2 + APC/APC2
CDH2 group (CDH2, CDH3, CDH4, CDH5, CDH6, CDH7, CDH8, CDH9, CDH10, CDH11, CDH12, CDH13, CDH15, CDH16, CDH17, CDH18, CDH20, CDH19, CDH26, CDH23, CDH24, CDH22, CDH1) -+- CTNND1/CTNND2; CTNNB1
CTNND1/CTNND2 -> VAV1/VAV3/VAV2
CTNND1/CTNND2 -| RHOA
VAV1/VAV3/VAV2 -> CDC42; RAC1 group (RAC1, RAC2, RAC3, 695596 [RAC1])
RHOA -> ROCK1/ROCK2
ROCK1/ROCK2 -> CHUK/IKBKB/IKBKG (indirect effect)
CHUK/IKBKB/IKBKG phosphorylates NFKBIA
NFKBIA -+- the complex of NFKB1 + RELA
CTNNB1 -> CTNNB1 (indirect effect)
CTNNB1 -+- CTNNA1/CTNNA3/CTNNA2
CTNNB1 -> the complex of LEF1 group (LEF1, TCF7, TCF7L2, TCF7L1) + CREBBP/EP300
CTNNA1/CTNNA3/CTNNA2 -| CHUK/IKBKB/IKBKG
GSK3B -| CTNNB1 (phosphorylation)
the complex of PCDHA5/PCDHAC2 + PCDHB10 group (PCDHB10, PCDHB14, PCDHB12, PCDHB1, PCDHB2, PCDHB7, PCDHB5, PCDHB3, PCDHB4, PCDHB8, PCDHB11, PCDHB16, PCDHB13, PCDHB15, 699873 [PCDHB], 699998 [PCDHB], 701213 [PCDHB]) + PCDHGA12 group (PCDHGA12, PCDHGA1, PCDHGA10, PCDHGA11, PCDHGC5, PCDHGC4, PCDHGC3, PCDHGB4, PCDHGB6, PCDHGB5, PCDHGB7, 114678924 [PCDHGA], 114678927 [PCDHGA], 114678929 [PCDHGA], 114678931 [PCDHGA], 114678933 [PCDHGA], 700041 [PCDHGA], 106998971 [PCDHGB], 114678928 [PCDHGB]) -| PTK2B; PTK2
PTK2B -| RAC1 group
PTK2B -| GSK3B (phosphorylation)
RAC1 group -> WASF1
PCDHGC5/PCDHGC4/PCDHGC3 -> AXIN1/AXIN2 (indirect effect)
AXIN1/AXIN2 -> the complex of GSK3B + APC/APC2 + CSNK1A1L/CSNK1A1
PCDHGA12 group -| CTNNB1
PPP1R1B -| PPP1CB/PPP1CC/PPP1CA
CDH2 group --- CTNNB1; JUP; CTNND1/CTNND2
CDH2 group -> EGFR/ERBB2; FGFR1; MET; FLT4/KDR; IGF1R; PDGFRA/PDGFRB
CTNND1/CTNND2 -> ARHGAP35
ARHGAP35 -| RHOA
JUP --- CTNNA1/CTNNA3/CTNNA2
CTNNA1/CTNNA3/CTNNA2 --- AJUBA/LIMD1/WTIP; ACTB/ACTG1/705671 [ACTB_G1]; FMN1 group (FMN1, AFDN, LIMA1, TJP1, VCL, ACTN4, ACTN1)
CTNNA1/CTNNA3/CTNNA2 -> the complex of WWC1 + NF2
AJUBA/LIMD1/WTIP -> the complex of TEAD3 group (TEAD3, TEAD1, TEAD2, TEAD4, 114669766 [TEAD]) + YAP1/WWTR1 (indirect effect)
AJUBA/LIMD1/WTIP -| the complex of LATS1/LATS2 + MOB1B/MOB1A
the complex of LATS1/LATS2 + MOB1B/MOB1A -| the complex of TEAD3 group + YAP1/WWTR1 (phosphorylation)
FMN1 group --- ACTB/ACTG1/705671 [ACTB_G1]
CTNNB1 --- CTNNA1/CTNNA3/CTNNA2
WWC1 -> the complex of LATS1/LATS2 + MOB1B/MOB1A
NF2 -> the complex of SAV1 + STK3
the complex of SAV1 + STK3 -> LATS1/LATS2 (phosphorylation)
PCDH1 group (PCDH1, PCDH9, PCDH7, PCDH20, PCDH11X) -| PPP1CB/PPP1CC/PPP1CA; CTNNB1
PCDH8 group (PCDH8, PCDH10, PCDH17, PCDH18, PCDH19, PCDH12) -> the complex of GSK3B + APC/APC2 + CSNK1A1L/CSNK1A1 (indirect effect)
PCDH8 group -> TAOK3/TAOK2/TAOK1
PCDH8 group --- CDH2/CDH11
TAOK3/TAOK2/TAOK1 -> MAP2K3 (phosphorylation)
MAP2K3 -> MAPK12 group (MAPK12, MAPK11, MAPK14, MAPK13) (phosphorylation)
MAPK12 group -> the complex of CDH2 + PCDH8 group + TAOK3/TAOK2/TAOK1
EGFR/ERBB2 -> RRAS2 group (RRAS2, MRAS, HRAS, KRAS, NRAS, RRAS) (indirect effect)
RRAS2 group -> RAF1
RAF1 -> MAP2K1/MAP2K2 (phosphorylation)
MAP2K1/MAP2K2 -> MAPK1/MAPK3 (phosphorylation)
PCDH8 group --- CDH2; the complex of WASF1 + ABI2 + BRK1 + NCKAP1L/NCKAP1 + CYFIP2/CYFIP1
the complex of WASF1 + ABI2 + BRK1 + NCKAP1L/NCKAP1 + CYFIP2/CYFIP1 -> ARPC5L group
ACTB/ACTG1/705671 [ACTB_G1] -> CDH2; GABRR3 group (GABRR3, GABRR1, GABRR2, GABRA1, GABRA6, GABRA2, GABRA4, GABRA3, GABRA5, GABRB2, GABRB1, GABRB3, GABRD, GABRE, GABRG2, GABRG1, GABRG3, GABRP, GABRQ) (indirect effect)
PCDH8 group --- GABRR3 group
DSG1 --- ERBIN
ERBIN -| SHOC2
SHOC2 -> RRAS2 group
DSG3 --- PKP1
PKP1 -| the complex of YWHAQ group (YWHAQ, YWHAZ, YWHAB, YWHAE, YWHAG, YWHAH, 704010 [YWHAB_Q_Z], 711374 [YWHAB_Q_Z]) + YAP1/WWTR1
PKP2 -> YAP1/WWTR1 (indirect effect)
PCDH15 --- CDH23
CDH23 --- USH1C/USH1G
USH1C/USH1G --- MYO1E group (MYO1E, MYO1B, MYO1G, MYO1H, MYO1F, MYO1A, MYO1D, MYO1C, MYO7A)
CDH23 --- PCDH15
PCDH15 --- the complex of LHFPL6 group (LHFPL6, LHFPL3, LHFPL4, LHFPL1, LHFPL2, LHFPL5) + TMIE + TMC8 group (TMC8, TMC4, TMC7, TMC5, TMC1, TMC6, TMC3, TMC2) + CIB2
WNT16 group -> the complex of LRP6/LRP5 + FZD9 group
the complex of LRP6/LRP5 + FZD9 group -> CTNNB1 (indirect effect)
CTNNB1 -> the complex of LEF1 group + CREBBP/EP300
the complex of DSG4 group (DSG4, DSG1, DSG2, DSG3) + DSC1/DSC2/DSC3 --- the complex of PKP3 group (PKP3, PKP1, PKP2, 114669833 [PKP3]) + DSP + JUP
the complex of DSG4 group + DSC1/DSC2/DSC3 -> GJA1; SCN3B group (SCN3B, SCN1B, SCN2B, SCN4B, SCN5A) (indirect effect)
the complex of PKP3 group + DSP + JUP --- KRT14 group (KRT14, KRT17, KRT27, KRT15, KRT32, KRT18, KRT24, KRT25, KRT26, KRT10, KRT28, KRT12, KRT20, KRT23, KRT39, KRT40, KRT9, KRT33A, KRT34, KRT37, KRT35, KRT36, KRT13, KRT19, KRT16, KRT5, KRT3, KRT80, KRT7, KRT86, KRT81, KRT78, KRT83, KRT85, KRT84, KRT82, KRT71, KRT74, KRT76, KRT1, KRT73, KRT2, KRT75, KRT4, KRT79, KRT8, KRT72, DES, VIM, 100425804 [KRT1], 114674171 [KRT1], 705939 [KRT1], 706173 [KRT1], 706390 [KRT1], 717248 [KRT1], 100424162 [KRT2], 100427990 [KRT2], 100428592 [KRT2], 697511 [KRT2], 718942 [KRT2], 718983 [KRT2], 719283 [KRT2])
JUP -| CTNNB1
DCHS2/DCHS1 --- FAT4
FAT4 --- AMOTL1; the complex of MPDZ + PALS1; ATN1/RERE
CELSR3/CELSR2/CELSR1 --- the complex of CELSR3/CELSR2/CELSR1 + VANGL1/VANGL2
FAT3/FAT1/FAT2 --- ATN1/RERE; ABI2 group (ABI2, NCKAP1L, NCKAP1, CYFIP2, CYFIP1, BRK1, WASF1); EVL/ENAH/VASP
VANGL1/VANGL2 -> PRICKLE2/PRICKLE1/PRICKLE3
WNT5A/WNT5B/WNT11 -> the complex of CELSR3/CELSR2/CELSR1 + FZD9 group
the complex of CELSR3/CELSR2/CELSR1 + FZD9 group -> the complex of DVL3/DVL1/DVL2 + ANKRD6
the complex of DVL3/DVL1/DVL2 + ANKRD6 -> DAAM1/DAAM2
the complex of DVL3/DVL1/DVL2 + ANKRD6 -> RAC1 group (indirect effect)
DAAM1/DAAM2 -+- RHOA
RHOA -> MAPK10/MAPK8/MAPK9 (indirect effect)
RAC1 group -> MAPK10/MAPK8/MAPK9 (indirect effect)

Genes
WNT2 (704991): protein Wnt-2 precursor [K00182]
WNT2B (705773): protein Wnt-2b [K00182]
WNT3A (696200): protein Wnt-3a [K00312]
WNT3 (716909): proto-oncogene Wnt-3 [K00312]
WNT4 (707864): protein Wnt-4 isoform X1 [K00408]
WNT5A (705692): protein Wnt-5a isoform X2 [K00444]
WNT5B (721685): protein Wnt-5b [K00444]
WNT6 (700573): protein Wnt-6 isoform X1 [K00445]
WNT7A (693419): protein Wnt-7a [K00572]
WNT7B (713864): protein Wnt-7b isoform X2 [K00572]
WNT8B (710242): protein Wnt-8b [K00714]
WNT8A (713764): protein Wnt-8a [K00714]
WNT9A (696326): protein Wnt-9a isoform X1 [K01064]
WNT9B (716877): protein Wnt-9b [K01064]
WNT10A (700692): protein Wnt-10a [K01357]
WNT10B (708906): protein Wnt-10b precursor [K01357]
WNT11 (696845): protein Wnt-11 isoform X2 [K01384]
WNT16 (694069): protein Wnt-16 isoform X1 [K01558]
APC (693443): adenomatous polyposis coli protein isoform X1 [K02085]
APC2 (707345): adenomatous polyposis coli protein 2 isoform X1 [K02085]
CTNNB1 (574265): catenin beta-1 [K02105]
AXIN1 (100424087): axin-1 isoform X1 [K02157]
FZD2 (712381): frizzled-2 [K02235]
FZD3 (713839): frizzled-3 precursor [K02329]
DVL3 (100423838): segment polarity protein dishevelled homolog DVL-3 isoform X1 [K02353]
DVL1 (705864): segment polarity protein dishevelled homolog DVL-1 isoform X1 [K02353]
DVL2 (714381): segment polarity protein dishevelled homolog DVL-2 [K02353]
FZD4 (704754): frizzled-4 precursor [K02354]
FZD8 (708368): frizzled-8 [K02375]
FZD5 (710796): frizzled-5 [K02375]
FZD6 (694625): frizzled-6 precursor [K02376]
FZD7 (703064): frizzled-7 [K02432]
FZD1 (703942): frizzled-1 [K02432]
NFKB1 (710324): nuclear factor NF-kappa-B p105 subunit [K02580]
TCF7 (710234): transcription factor 7 isoform X3 [K02620]
HRAS (698830): GTPase HRas [K02833]
FZD9 (716392): frizzled-9 [K02842]
FZD10 (717812): frizzled-10 [K02842]
LRP6 (695843): low-density lipoprotein receptor-related protein 6 precursor [K03068]
LRP5 (721605): low-density lipoprotein receptor-related protein 5 isoform X1 [K03068]
GSK3B (713114): glycogen synthase kinase-3 beta isoform X1 [K03083; EC 2.7.11.26]
WNT1 (709009): proto-oncogene Wnt-1 [K03209]
EGFR (613027): epidermal growth factor receptor isoform X1 [K04361; EC 2.7.10.1]
FGFR1 (700126): fibroblast growth factor receptor 1 precursor [K04362; EC 2.7.10.1]
PDGFRA (697002): platelet-derived growth factor receptor alpha [K04363; EC 2.7.10.1]
RAF1 (694725): RAF proto-oncogene serine/threonine-protein kinase [K04366; EC 2.7.11.1]
MAP2K1 (710415): dual specificity mitogen-activated protein kinase kinase 1 [K04368; EC 2.7.12.2]
MAP2K2 (721821): dual specificity mitogen-activated protein kinase kinase 2 isoform X1 [K04369; EC 2.7.12.2]
MAPK1 (698569): mitogen-activated protein kinase 1 [K04371; EC 2.7.11.24]
MAPK3 (708938): mitogen-activated protein kinase 3 isoform X1 [K04371; EC 2.7.11.24]
AXIN2 (718566): axin-2 isoform X1 [K04385]
695596: ras-related C3 botulinum toxin substrate 1-like; K04392 Ras-related C3 botulinum toxin substrate 1 [K04392]
RAC1 (717755): ras-related C3 botulinum toxin substrate 1 isoform X1 [K04392]
CDC42 (707637): cell division control protein 42 homolog [K04393]
STK3 (707425): serine/threonine-protein kinase 3 [K04412]
TAOK3 (677710): serine/threonine-protein kinase TAO3 isoform X1 [K04429; EC 2.7.11.1]
TAOK2 (707777): serine/threonine-protein kinase TAO2 isoform X2 [K04429; EC 2.7.11.1]
TAOK1 (711416): serine/threonine-protein kinase TAO1 isoform X1 [K04429; EC 2.7.11.1]
MAP2K3 (705195): dual specificity mitogen-activated protein kinase kinase 3 [K04432; EC 2.7.12.2]
MAPK10 (699736): mitogen-activated protein kinase 10 isoform 1 [K04440; EC 2.7.11.24]
MAPK8 (711115): mitogen-activated protein kinase 8 isoform X1 [K04440; EC 2.7.11.24]
MAPK9 (715782): mitogen-activated protein kinase 9 isoform X2 [K04440; EC 2.7.11.24]
MAPK12 (715745): mitogen-activated protein kinase 12 isoform X1 [K04441; EC 2.7.11.24]
MAPK11 (715794): mitogen-activated protein kinase 11 [K04441; EC 2.7.11.24]
MAPK14 (718976): mitogen-activated protein kinase 14 isoform X1 [K04441; EC 2.7.11.24]
MAPK13 (719085): mitogen-activated protein kinase 13 isoform X1 [K04441; EC 2.7.11.24]
CHUK (709511): inhibitor of nuclear factor kappa-B kinase subunit alpha isoform X3 [K04467; EC 2.7.11.10]
TCF7L1 (694560): transcription factor 7-like 1 isoform X2 [K04490]
TCF7L2 (701759): transcription factor 7-like 2 isoform X9 [K04491]
LEF1 (695776): lymphoid enhancer-binding factor 1 isoform X3 [K04492]
CREBBP (704331): CREB-binding protein [K04498; EC 2.3.1.48]
EP300 (706258): histone acetyltransferase p300 [K04498; EC 2.3.1.48]
PSEN1 (696274): presenilin-1 [K04505; EC 3.4.23.-]
VANGL1 (709730): vang-like protein 1 isoform X1 [K04510]
VANGL2 (720239): vang-like protein 2 [K04510]
PRICKLE2 (701254): prickle-like protein 2 [K04511]
PRICKLE1 (701864): prickle-like protein 1 isoform X2 [K04511]
PRICKLE3 (715644): prickle planar cell polarity protein 3 [K04511]
DAAM1 (701706): disheveled-associated activator of morphogenesis 1 [K04512]
DAAM2 (719553): disheveled-associated activator of morphogenesis 2 isoform X1 [K04512]
RHOA (706455): transforming protein RhoA [K04513]
ROCK1 (698223): rho-associated protein kinase 1 [K04514; EC 2.7.11.39]
ROCK2 (708444): rho-associated protein kinase 2 [K04514, K17388; EC 2.7.11.39, 2.7.11.39]
PSEN2 (698770): presenilin-2 [K04522; EC 3.4.23.-]
CELSR1 (718440): cadherin EGF LAG seven-pass G-type receptor 1 isoform X1 [K04600]
CELSR2 (700893): cadherin EGF LAG seven-pass G-type receptor 2 isoform X3 [K04601]
CELSR3 (709315): cadherin EGF LAG seven-pass G-type receptor 3 isoform X4 [K04602]
NFKBIA (695335): NF-kappa-B inhibitor alpha [K04734]
RELA (715919): transcription factor p65 isoform X1 [K04735]
SCN5A (695085): voltage-gated sodium channel type V alpha [K04838]
SCN1B (707134): voltage-gated sodium channel type I beta [K04845]
SCN2B (678698): voltage-gated sodium channel type II beta [K04846]
SCN3B (714673): voltage-gated sodium channel type III beta [K04847]
SCN4B (100430940): voltage-gated sodium channel type IV beta [K04848]
ERBB2 (697573): receptor tyrosine-protein kinase erbB-2 isoform X1 [K05083; EC 2.7.10.1]
IGF1R (708227): insulin-like growth factor 1 receptor precursor [K05087; EC 2.7.10.1]
PDGFRB (711353): platelet-derived growth factor receptor beta [K05089; EC 2.7.10.1]
FLT4 (716412): vascular endothelial growth factor receptor 3 isoform X1 [K05097; EC 2.7.10.1]
KDR (698293): vascular endothelial growth factor receptor 2 [K05098; EC 2.7.10.1]
MET (704562): hepatocyte growth factor receptor precursor [K05099; EC 2.7.10.1]
RYK (718950): tyrosine-protein kinase RYK isoform X2 [K05128; EC 2.7.10.1]
GABRA1 (574302): gamma-aminobutyric acid receptor subunit alpha-1 precursor [K05175]
GABRA6 (697010): gamma-aminobutyric acid receptor subunit alpha-6 isoform X2 [K05175]
GABRA2 (703894): gamma-aminobutyric acid receptor subunit alpha-2 precursor [K05175]
GABRA4 (704008): gamma-aminobutyric acid receptor subunit alpha-4 [K05175]
GABRA3 (711230): gamma-aminobutyric acid receptor subunit alpha-3 isoform X1 [K05175]
GABRA5 (711838): gamma-aminobutyric acid receptor subunit alpha-5 isoform X1 [K05175]
GABRB2 (696767): gamma-aminobutyric acid receptor subunit beta-2 precursor [K05181]
GABRB1 (711217): gamma-aminobutyric acid receptor subunit beta-1 isoform X1 [K05181]
GABRB3 (711754): gamma-aminobutyric acid receptor subunit beta-3 precursor [K05181]
GABRD (710062): gamma-aminobutyric acid receptor subunit delta isoform X1 [K05184]
GABRE (704693): gamma-aminobutyric acid receptor subunit epsilon isoform X1 [K05185]
GABRG2 (697248): gamma-aminobutyric acid receptor subunit gamma-2 precursor [K05186]
GABRG1 (703792): gamma-aminobutyric acid receptor subunit gamma-1 isoform X1 [K05186]
GABRG3 (720390): gamma-aminobutyric acid receptor subunit gamma-3 isoform X1 [K05186]
GABRP (701113): gamma-aminobutyric acid receptor subunit pi [K05189]
GABRR3 (698660): gamma-aminobutyric acid receptor subunit rho-3 [K05190]
GABRR1 (700728): gamma-aminobutyric acid receptor subunit rho-1 [K05190]
GABRR2 (700858): gamma-aminobutyric acid receptor subunit rho-2 [K05190]
GABRQ (705252): gamma-aminobutyric acid receptor subunit theta [K05192]
ATN1 (722114): atrophin-1 (dentatorubral-pallidoluysian atrophy protein) [K05626]
RERE (708902): arginine-glutamic acid dipeptide repeats protein [K05628]
CDH1 (704387): cadherin-1 [K05689]
CTNND1 (704212): catenin delta-1 [K05690]
CTNNA1 (574385): catenin alpha-1 [K05691]
CTNNA3 (696040): catenin alpha-3 [K05691]
CTNNA2 (712135): catenin alpha-2 [K05691]
ACTB (574285): actin, cytoplasmic 1 [K05692]
705671: actin, cytoplasmic 2-like [K05692]
ACTG1 (713687): actin, cytoplasmic 2 [K05692]
ACTN4 (693666): alpha-actinin-4 [K05699]
ACTN1 (711994): alpha-actinin-1 isoform X1 [K05699]
VCL (721921): vinculin isoform X1 [K05700]
TJP1 (720550): tight junction protein ZO-1 isoform X6 [K05701]
AFDN (693560): afadin isoform X1 [K05702]
PTK2 (700634): focal adhesion kinase 1 isoform X8 [K05725; EC 2.7.10.2]
VAV1 (100424246): proto-oncogene vav isoform X1 [K05730]
VAV3 (694685): guanine nucleotide exchange factor VAV3 isoform X2 [K05730]
VAV2 (713227): guanine nucleotide exchange factor VAV2 [K05730]
ARHGAP35 (716936): rho GTPase-activating protein 35 [K05732]
ENAH (700559): protein enabled homolog isoform X1 [K05746]
CYFIP2 (714984): cytoplasmic FMR1-interacting protein 2 [K05749]
CYFIP1 (719579): cytoplasmic FMR1-interacting protein 1 isoform X1 [K05749]
NCKAP1L (705782): nck-associated protein 1-like isoform X1 [K05750]
NCKAP1 (711124): nck-associated protein 1 [K05750]
ABI2 (704956): abl interactor 2 isoform X7 [K05751]
BRK1 (715899): protein BRICK1 [K05752]
WASF1 (699042): wiskott-Aldrich syndrome protein family member 1 isoform X1 [K05753]
ARPC5L (693405): actin-related protein 2/3 complex subunit 5-like protein [K05754]
ARPC5 (714896): actin-related protein 2/3 complex subunit 5 [K05754]
ARPC4 (106996837): actin-related protein 2/3 complex subunit 4 isoform X3 [K05755]
ARPC3 (709199): actin-related protein 2/3 complex subunit 3 [K05756]
ARPC1A (718635): actin-related protein 2/3 complex subunit 1A isoform X2 [K05757]
ARPC1B (718668): actin-related protein 2/3 complex subunit 1B isoform X1 [K05757]
ARPC2 (700536): actin-related protein 2/3 complex subunit 2 [K05758]
PTK2B (712787): protein-tyrosine kinase 2-beta isoform X1 [K05871; EC 2.7.10.2]
PALS1 (710049): MAGUK p55 subfamily member 5 isoform X1 [K06091]
MPDZ (715817): multiple PDZ domain protein [K06095]
AMOTL1 (698211): angiomotin like [K06104]
PSENEN (100429005): gamma-secretase subunit PEN-2 [K06170]
NCSTN (719696): nicastrin precursor [K06171]
APH1B (705718): gamma-secretase subunit APH-1B isoform X1 [K06172]
APH1A (706483): gamma-secretase subunit APH-1A [K06172]
PPP1CB (703302): serine/threonine-protein phosphatase PP1-beta catalytic subunit [K06269; EC 3.1.3.16]
PPP1CC (709935): serine/threonine-protein phosphatase PP1-gamma catalytic subunit [K06269; EC 3.1.3.16]
PPP1CA (721735): serine/threonine-protein phosphatase PP1-alpha catalytic subunit [K06269; EC 3.1.3.16]
VASP (716022): vasodilator-stimulated phosphoprotein isoform X1 [K06274]
CDH5 (693297): cadherin-5 [K06533]
YWHAE (720156): 14-3-3 protein epsilon isoform X1 [K06630]
MOB1B (705155): MOB kinase activator 1B isoform X1 [K06685]
MOB1A (707984): MOB kinase activator 1A isoform X1 [K06685]
ADAM10 (701355): disintegrin and metalloproteinase domain-containing protein 10 isoform X1 [K06704; EC 3.4.24.81]
CDH2 (711526): cadherin-2 isoform X1 [K06736]
CDH3 (703324): cadherin-3 isoform X1 [K06796]
CDH4 (720209): cadherin-4 [K06797]
CDH6 (695557): cadherin-6 [K06798]
CDH7 (702481): cadherin-7 precursor [K06799]
CDH8 (708408): cadherin-8 [K06800]
CDH9 (694989): cadherin-9 [K06801]
CDH10 (695487): cadherin-10 [K06802]
CDH11 (708826): cadherin-11 precursor [K06803]
CDH12 (693440): cadherin-12 isoform X1 [K06804]
CDH18 (701472): cadherin-18 isoform X1 [K06805]
CDH19 (702726): cadherin-19 isoform X1 [K06806]
CDH20 (698968): cadherin-20 isoform X1 [K06807]
CDH13 (718038): cadherin-13 precursor [K06808]
CDH15 (712526): cadherin-15 isoform X1 [K06809]
CDH16 (697166): cadherin-16 isoform X2 [K06810]
CDH17 (698886): cadherin-17 isoform X1 [K06811]
CDH22 (707639): cadherin-22 isoform X1 [K06812]
CDH23 (709433): cadherin-23 isoform X3 [K06813]
CDH24 (713241): cadherin-24 [K06814]
IKBKB (704683): inhibitor of nuclear factor kappa-B kinase subunit beta [K07209; EC 2.7.11.10]
IKBKG (701237): NF-kappa-B essential modulator isoform X1 [K07210]
GJA1 (714344): gap junction alpha-1 protein [K07372]
DSG1 (705452): desmoglein-1 [K07596]
DSG2 (705805): desmoglein-2 [K07597]
DSG3 (705685): desmoglein-3 [K07598]
DSG4 (713015): desmoglein-4 [K07599]
DSC1 (705332): desmocollin-1 [K07600]
DSC2 (712942): desmocollin-2 isoform X1 [K07601]
DSC3 (712805): desmocollin-3 isoform X1 [K07602]
100425804: keratin, type I cuticular Ha7-like [K07604]
KRT14 (100426180): keratin, type I cytoskeletal 14 [K07604]
KRT17 (100426330): keratin, type I cytoskeletal 17 [K07604]
KRT27 (100430195): keratin, type I cytoskeletal 27 [K07604]
KRT15 (106994041): keratin, type I cytoskeletal 15 [K07604]
KRT32 (106994042): keratin, type I cuticular Ha2 [K07604]
114674171: uncharacterized protein LOC114674171 [K07604]
KRT18 (700569): keratin, type I cytoskeletal 18 [K07604]
KRT24 (701667): keratin, type I cytoskeletal 24 [K07604]
KRT25 (701915): keratin, type I cytoskeletal 25 [K07604]
KRT26 (702040): keratin, type I cytoskeletal 26 [K07604]
KRT10 (702153): keratin, type I cytoskeletal 10 [K07604]
KRT28 (702274): keratin, type I cytoskeletal 28 [K07604]
KRT12 (702476): keratin, type I cytoskeletal 12 [K07604]
KRT20 (702602): keratin, type I cytoskeletal 20 [K07604]
KRT23 (702724): keratin, type I cytoskeletal 23 [K07604]
KRT39 (702838): keratin, type I cytoskeletal 39 [K07604]
KRT40 (702950): keratin, type I cytoskeletal 40 [K07604]
KRT9 (703932): keratin, type I cytoskeletal 9 [K07604]
KRT33A (705800): keratin, type I cuticular Ha3-I [K07604]
705939: keratin, type I cuticular Ha3-II [K07604]
KRT34 (706063): keratin, type I cuticular Ha4 [K07604]
706173: keratin, type I cuticular Ha1 isoform X3 [K07604]
KRT37 (706274): keratin, type I cuticular Ha7 [K07604]
706390: keratin, type I cuticular Ha8 [K07604]
KRT35 (706509): keratin, type I cuticular Ha5 [K07604]
KRT36 (706724): keratin, type I cuticular Ha6 [K07604]
KRT13 (706830): keratin, type I cytoskeletal 13 [K07604]
KRT19 (707129): keratin, type I cytoskeletal 19 [K07604]
KRT16 (707236): keratin, type I cytoskeletal 16 [K07604]
717248: keratin, type I cytoskeletal 18 [K07604]
100424162: keratin, type II cytoskeletal 6C [K07605]
KRT5 (100424400): keratin, type II cytoskeletal 5 [K07605]
KRT3 (100425096): keratin, type II cytoskeletal 3 [K07605]
100427990: LOW QUALITY PROTEIN: keratin, type II cuticular Hb5-like [K07605]
100428592: keratin, type II cytoskeletal 2 oral-like [K07605]
KRT80 (697190): keratin, type II cytoskeletal 80 isoform X1 [K07605]
KRT7 (697425): keratin, type II cytoskeletal 7 [K07605]
697511: keratin, type II cuticular Hb1 [K07605]
KRT86 (697770): keratin, type II cuticular Hb6 [K07605]
KRT81 (697931): keratin, type II cuticular Hb1 [K07605]
KRT78 (698145): keratin, type II cytoskeletal 78 isoform X1 [K07605]
KRT83 (698195): keratin, type II cuticular Hb3 [K07605]
KRT85 (698320): keratin, type II cuticular Hb5 [K07605]
KRT84 (698573): keratin, type II cuticular Hb4 [K07605]
KRT82 (698695): keratin, type II cuticular Hb2 [K07605]
KRT71 (698941): keratin, type II cytoskeletal 71 [K07605]
KRT74 (699069): keratin, type II cytoskeletal 74 [K07605]
KRT76 (699194): keratin, type II cytoskeletal 2 oral [K07605]
KRT1 (699320): keratin, type II cytoskeletal 1 isoform X2 [K07605]
KRT73 (699452): keratin, type II cytoskeletal 73 [K07605]
KRT2 (699567): keratin, type II cytoskeletal 2 epidermal [K07605]
KRT75 (699682): keratin, type II cytoskeletal 75 [K07605]
KRT4 (700060): keratin, type II cytoskeletal 4 [K07605]
KRT79 (700188): keratin, type II cytoskeletal 79 [K07605]
KRT8 (700449): keratin, type II cytoskeletal 8 [K07605]
718942: keratin, type II cytoskeletal 6A [K07605]
KRT72 (718960): keratin, type II cytoskeletal 72 [K07605]
718983: keratin, type II cytoskeletal 1b [K07605]
719283: keratin, type II cytoskeletal 6A [K07605]
VIM (705289): vimentin [K07606]
DES (703300): desmin [K07610]
KRAS (707977): GTPase KRas [K07827]
NRAS (709089): GTPase NRas [K07828]
RRAS (718939): ras-related protein R-Ras [K07829]
RRAS2 (699700): ras-related protein R-Ras2 [K07830]
MRAS (716352): ras-related protein M-Ras [K07831]
RAC2 (696709): ras-related C3 botulinum toxin substrate 2 [K07860]
RAC3 (719305): ras-related C3 botulinum toxin substrate 3 isoform X1 [K07861]
LATS1 (696131): serine/threonine-protein kinase LATS1 isoform X1 [K08791; EC 2.7.11.1]
LATS2 (699957): serine/threonine-protein kinase LATS2 [K08791; EC 2.7.11.1]
CSNK1A1L (695190): casein kinase I isoform alpha-like [K08957; EC 2.7.11.1]
CSNK1A1 (710775): casein kinase I isoform alpha [K08957; EC 2.7.11.1]
TEAD3 (100429858): transcriptional enhancer factor TEF-5 isoform X1 [K09448]
114669766: transcriptional enhancer factor TEF-4-like isoform X1 [K09448]
TEAD1 (700954): transcriptional enhancer factor TEF-1 isoform X9 [K09448]
TEAD2 (718703): transcriptional enhancer factor TEF-4 isoform X3 [K09448]
TEAD4 (721772): transcriptional enhancer factor TEF-3 isoform X1 [K09448]
JUP (707769): junction plakoglobin [K10056]
MYO1E (100429961): unconventional myosin-Ie [K10356]
MYO1B (694510): unconventional myosin-Ib [K10356]
MYO1G (698101): unconventional myosin-Ig [K10356]
MYO1H (708772): unconventional myosin-Ih isoform X2 [K10356]
MYO1F (712101): unconventional myosin-If isoform X1 [K10356]
MYO1A (714033): unconventional myosin-Ia [K10356]
MYO1D (718097): unconventional myosin-Id [K10356]
MYO1C (721217): unconventional myosin-Ic isoform X1 [K10356]
MYO7A (699411): unconventional myosin-VIIa isoform X3 [K10359]
FMN1 (694477): formin-1 isoform X1 [K10367]
DSP (694860): desmoplakin isoform X2 [K10381]
PKP1 (708177): plakophilin-1 [K10387]
PKP2 (100429378): plakophilin 2 [K12642]
ERBIN (700429): erbin isoform X1 [K12796]
PPP1R1B (574203): protein phosphatase 1 regulatory subunit 1B [K15494]
YWHAQ (694702): 14-3-3 protein theta [K16197]
704010: 14-3-3 protein theta [K16197]
YWHAZ (709723): 14-3-3 protein zeta/delta [K16197]
711374: LOW QUALITY PROTEIN: 14-3-3-like protein GF14 omicron [K16197]
YWHAB (717788): 14-3-3 protein beta/alpha [K16197]
YWHAG (715517): 14-3-3 protein gamma [K16198]
YWHAH (717016): 14-3-3 protein eta [K16198]
PCDHA5 (692083): protocadherin alpha 5 precursor [K16493]
PCDHAC2 (698874): protocadherin alpha-C2 isoform X1 [K16493]
PCDHB10 (106998969): protocadherin beta-10 [K16494]
PCDHB14 (114669799): LOW QUALITY PROTEIN: protocadherin beta-14 [K16494]
PCDHB12 (699044): protocadherin beta-12 [K16494]
PCDHB1 (699508): protocadherin beta-1 [K16494]
PCDHB2 (699623): protocadherin beta-2 [K16494]
PCDHB7 (699745): protocadherin beta-7 [K16494]
699873: protocadherin beta-17 [K16494]
699998: protocadherin beta-6 [K16494]
PCDHB5 (700121): protocadherin beta-5 [K16494]
PCDHB3 (700243): protocadherin beta-3 [K16494]
PCDHB4 (700373): protocadherin beta-4 [K16494]
PCDHB8 (700508): protocadherin beta-8 precursor [K16494]
PCDHB11 (700623): protocadherin beta-11 [K16494]
PCDHB16 (700871): protocadherin beta-16 [K16494]
PCDHB13 (700999): protocadherin beta-13 precursor [K16494]
701213: protocadherin beta-18 [K16494]
PCDHB15 (701476): protocadherin beta-15 isoform X1 [K16494]
PCDHGA12 (100430879): LOW QUALITY PROTEIN: protocadherin gamma-A12 [K16495]
PCDHGA1 (114678921): protocadherin gamma-A1 [K16495]
114678924: protocadherin gamma-A4 [K16495]
PCDHGA10 (114678925): protocadherin gamma-A10 [K16495]
PCDHGA11 (114678926): protocadherin gamma-A11 [K16495]
114678927: protocadherin gamma-A3 [K16495]
114678929: protocadherin gamma-A2 [K16495]
114678931: protocadherin gamma-A8 [K16495]
114678933: protocadherin gamma-A5 [K16495]
700041: protocadherin gamma-A7 [K16495]
106998971: protocadherin gamma-B1 [K16496]
PCDHGB4 (114678920): protocadherin gamma-B4 [K16496]
114678928: protocadherin gamma-B2 [K16496]
PCDHGB6 (114678930): protocadherin gamma-B6 [K16496]
PCDHGB5 (114678932): protocadherin gamma-B5 [K16496]
PCDHGB7 (114678934): protocadherin gamma-B7 [K16496]
PCDHGC5 (114678919): protocadherin gamma-C5 [K16497]
PCDHGC4 (114678922): protocadherin gamma-C4 [K16497]
PCDHGC3 (114678923): protocadherin gamma-C3 [K16497]
PCDH1 (106998973): protocadherin-1 isoform X2 [K16498]
PCDH9 (677696): protocadherin-9 precursor [K16498]
PCDH7 (696011): protocadherin-7 isoform X9 [K16498]
PCDH20 (696607): protocadherin-20 [K16498]
PCDH11X (696659): protocadherin-11 X-linked isoform X5 [K16498]
PCDH8 (694442): protocadherin-8 isoform X2 [K16499]
PCDH10 (695100): protocadherin-10 isoform X2 [K16499]
PCDH17 (695637): protocadherin-17 precursor [K16499]
PCDH18 (698420): protocadherin-18 isoform X1 [K16499]
PCDH19 (703042): protocadherin-19 precursor [K16499, K28837]
PCDH12 (705232): protocadherin-12 [K16499]
PCDH15 (702413): protocadherin-15 isoform X3 [K16500]
FAT3 (695935): protocadherin Fat 3 isoform X4 [K16506]
FAT1 (702800): protocadherin Fat 1 isoform X1 [K16506]
FAT2 (713698): protocadherin Fat 2 [K16506]
DCHS2 (697604): protocadherin-23 isoform X1 [K16507]
DCHS1 (711938): protocadherin-16 isoform X2 [K16507]
FAT4 (711867): protocadherin Fat 4 isoform X1 [K16669]
AJUBA (712865): LIM domain-containing protein ajuba [K16682]
LIMD1 (714169): LIM domain-containing protein 1 isoform X1 [K16682]
WTIP (717999): Wilms tumor protein 1-interacting protein isoform X1 [K16682]
NF2 (714945): merlin [K16684]
WWC1 (698875): protein KIBRA isoform X1 [K16685]
SAV1 (706424): protein salvador homolog 1 [K16686]
YAP1 (704382): transcriptional coactivator YAP1 isoform X4 [K16687]
WWTR1 (711567): WW domain-containing transcription regulator protein 1 [K16820]
ACTR2 (697080): actin-related protein 2 [K17260]
ACTR3 (709836): actin-related protein 3 [K18584]
ACTR3B (715965): actin-related protein 3B [K18584]
SHOC2 (695572): leucine-rich repeat protein SHOC-2 [K19613]
ANKRD6 (701339): ankyrin repeat domain-containing protein 6 [K21435]
USH1C (696911): harmonin [K21877]
USH1G (704494): Usher syndrome type-1G protein [K21878]
TMC8 (100423642): transmembrane channel-like protein 8 isoform X1 [K21988]
TMC4 (693478): transmembrane channel-like protein 4 [K21988]
TMC7 (693807): transmembrane channel-like protein 7 [K21988]
TMC5 (694785): transmembrane channel-like protein 5 isoform X1 [K21988]
TMC1 (704827): transmembrane channel-like protein 1 [K21988]
TMC6 (714977): transmembrane channel-like protein 6 isoform X1 [K21988]
TMC3 (718003): transmembrane channel-like protein 3 [K21988]
TMC2 (718161): transmembrane channel-like protein 2 [K21988]
CDH26 (701165): cadherin-like protein 26 isoform X1 [K22658]
LIMA1 (713519): LIM domain and actin-binding protein 1 isoform X1 [K23026]
EVL (706316): ena/VASP-like protein isoform X7 [K23487]
CTNND2 (716900): catenin delta-2 isoform X2 [K23491]
CIB2 (709429): calcium and integrin-binding protein 2 [K23837]
LHFPL6 (696978): lipoma HMGIC fusion partner precursor [K23893]
LHFPL3 (697053): LHFPL tetraspan subfamily member 3 protein isoform X1 [K23893]
LHFPL4 (700973): lipoma HMGIC fusion partner-like 4 protein [K23893]
LHFPL1 (707492): lipoma HMGIC fusion partner-like 1 protein precursor [K23893]
LHFPL2 (709040): lipoma HMGIC fusion partner-like 2 protein [K23893]
LHFPL5 (718952): LHFPL tetraspan subfamily member 5 protein isoform X2 [K23893]
TMIE (712706): transmembrane inner ear expressed protein isoform X3 [K23907]
114669833: plakophilin 3 [K28841]
PKP3 (720779): plakophilin 3 [K28841]

This pathway is Cadherin signaling - Macaca mulatta (rhesus monkey).
KEGG pathway mcc04519
